Organism: Homo sapiens
Evidence: text mining, prediction, high-throughput screens or automatic expansion of pathway diagrams; not curated as such by hand

Text-mined or predicted regulation:
Transcription factors without a cited paper, each regulates transcription of [this gene product]: CEBPA, CTCF, E2F1, EPAS1, ETS1, FOS, FOXA1, FOXP1, GATA2, GATA3, PRDM14, SOX2, STAT1, TAL1, TFAP2C [PAZAR, DoRothEA confidence D]; YY1 [ENCODE-proximal]

Intercellular roles and location: intracellular, plasma membrane

Target: NECAP1
Identifier: Q8NC96
Protein name: Adaptin ear-binding coat-associated protein 1